Organism: Noviluteimonas gilva. Proteins placed by automatic annotation (unreviewed entries).

Member: D-alanine--D-alanine ligase (EC 6.3.2.4). Genes: ddl (GN331_06215, A0A7C9M340)
  2 D-alanine + ATP = D-alanyl-D-alanine + ADP + phosphate + H(+) [RHEA:11224]
Member: UDP-N-acetylmuramate dehydrogenase (EC 1.3.1.98). Genes: murB (GN331_12935, A0A7C9I6K9)
  UDP-N-acetyl-alpha-D-muramate + NADP(+) = UDP-N-acetyl-3-O-(1-carboxyvinyl)-alpha-D-glucosamine + NADPH + H(+) [RHEA:12248]
Member: UDP-N-acetylmuramoyl-L-alanine--D-glutamate ligase (EC 6.3.2.9); UDP-N-acetylmuramoyl-L-alanine--L-glutamate ligase (EC 6.3.2.53). Genes: murD2 (GN331_15310, A0A7C9HVG3)
  UDP-N-acetyl-alpha-D-muramoyl-L-alanine + D-glutamate + ATP = UDP-N-acetyl-alpha-D-muramoyl-L-alanyl-D-glutamate + ADP + phosphate + H(+) [RHEA:16429]
  UDP-N-acetyl-alpha-D-muramoyl-L-alanine + L-glutamate + ATP = UDP-N-acetyl-alpha-D-muramoyl-L-alanyl-L-glutamate + ADP + phosphate + H(+) [RHEA:58816]
Member: UDP-N-acetylglucosamine 1-carboxyvinyltransferase (EC 2.5.1.7). Genes: murA (GN331_15535, A0A7C9HNT3)
  phosphoenolpyruvate + UDP-N-acetyl-alpha-D-glucosamine = UDP-N-acetyl-3-O-(1-carboxyvinyl)-alpha-D-glucosamine + phosphate [RHEA:18681]
Member: UDP-N-acetylmuramate--L-alanine ligase (EC 6.3.2.8). Genes: murC (GN331_06210, A0A7C9LGA3)
  UDP-N-acetyl-alpha-D-muramate + L-alanine + ATP = UDP-N-acetyl-alpha-D-muramoyl-L-alanine + ADP + phosphate + H(+) [RHEA:23372]
Member: UDP-N-acetylmuramoyl-L-alanyl-D-glutamate--2,6-diaminopimelate ligase (EC 6.3.2.13). Genes: murE (GN331_06185, A0A7C9HLS0)
  UDP-N-acetyl-alpha-D-muramoyl-L-alanyl-D-glutamate + meso-2,6-diaminopimelate + ATP = UDP-N-acetyl-alpha-D-muramoyl-L-alanyl-gamma-D-glutamyl-meso-2,6-diaminopimelate + ADP + phosphate + H(+) [RHEA:23676]
Member: peptidoglycan glycosyltransferase (EC 2.4.99.28). Genes: pbpC (GN331_10565, A0A7C9I5X2), ftsW (GN331_06200, A0A7C9LIC3), mrcB (GN331_15980, A0A7C9LIH2), mtgA (GN331_00595, A0A7C9LJC8), GN331_00410 (A0A7C9MK32), rodA (GN331_04410, A0A7C9MLD8)
  [GlcNAc-(1->4)-Mur2Ac(oyl-L-Ala-gamma-D-Glu-L-Lys-D-Ala-D-Ala)](n)-di-trans,octa-cis-undecaprenyl diphosphate + beta-D-GlcNAc-(1->4)-Mur2Ac(oyl-L-Ala-gamma-D-Glu-L-Lys-D-Ala-D-Ala)-di-trans,octa-cis-undecaprenyl diphosphate = [GlcNAc-(1->4)-Mur2Ac(oyl-L-Ala-gamma-D-Glu-L-Lys-D-Ala-D-Ala)](n+1)-di-trans,octa-cis-undecaprenyl diphosphate + di-trans,octa-cis-undecaprenyl diphosphate + H(+) [RHEA:23708]
Member: UDP-N-acetylmuramoyl-tripeptide--D-alanyl-D-alanine ligase (EC 6.3.2.10). Genes: murF (GN331_06190, A0A7C9HLK6)
  D-alanyl-D-alanine + UDP-N-acetyl-alpha-D-muramoyl-L-alanyl-gamma-D-glutamyl-meso-2,6-diaminopimelate + ATP = UDP-N-acetyl-alpha-D-muramoyl-L-alanyl-gamma-D-glutamyl-meso-2,6-diaminopimeloyl-D-alanyl-D-alanine + ADP + phosphate + H(+) [RHEA:28374]
Member: phospho-N-acetylmuramoyl-pentapeptide-transferase (EC 2.7.8.13). Genes: mraY (GN331_06195, A0A7C9HUM6)
  UDP-N-acetyl-alpha-D-muramoyl-L-alanyl-gamma-D-glutamyl-meso-2,6-diaminopimeloyl-D-alanyl-D-alanine + di-trans,octa-cis-undecaprenyl phosphate = di-trans,octa-cis-undecaprenyl diphospho-N-acetyl-alpha-D-muramoyl-L-alanyl-D-glutamyl-meso-2,6-diaminopimeloyl-D-alanyl-D-alanine + UMP [RHEA:28386]
Member: undecaprenyldiphospho-muramoylpentapeptide beta-N-acetylglucosaminyltransferase (EC 2.4.1.227). Genes: murG (GN331_06205, A0A7C9LH77)
  di-trans,octa-cis-undecaprenyl diphospho-N-acetyl-alpha-D-muramoyl-L-alanyl-D-glutamyl-meso-2,6-diaminopimeloyl-D-alanyl-D-alanine + UDP-N-acetyl-alpha-D-glucosamine = di-trans,octa-cis-undecaprenyl diphospho-[N-acetyl-alpha-D-glucosaminyl-(1->4)]-N-acetyl-alpha-D-muramoyl-L-alanyl-D-glutamyl-meso-2,6-diaminopimeloyl-D-alanyl-D-alanine + UDP + H(+) [RHEA:31227]
Member: UDP-N-acetyl-alpha-D-muramoyl-L-alanyl-L-glutamate epimerase (EC 5.1.1.23). Genes: murL (GN331_15315, A0A7C9HNZ5)
  UDP-N-acetyl-alpha-D-muramoyl-L-alanyl-L-glutamate + ATP + H2O = UDP-N-acetyl-alpha-D-muramoyl-L-alanyl-D-glutamate + AMP + diphosphate + H(+) [RHEA:58812]
Other members. Genes: GN331_04425 (A0A7C9HL71), ftsI (GN331_06180, A0A7C9HLK3), GN331_04670 (A0A7C9HUA1), murJ (GN331_13235, A0A7C9LMN1)

Pathway: peptidoglycan biosynthesis (cell wall biogenesis) in Noviluteimonas gilva.
